N(7)-methylguanine-tRNA biosynthesis in Streptomyces lunaelactis

Class: tRNA modification. Proteins placed by automatic annotation (unreviewed entries).

Member: tRNA (guanine(46)-N(7))-methyltransferase (EC 2.1.1.33). Genes: trmB (SLUN_18690, A0A2R4T424)
  guanosine(46) in tRNA + S-adenosyl-L-methionine = N(7)-methylguanosine(46) in tRNA + S-adenosyl-L-homocysteine [RHEA:42708]
